MapMan bin: Coenzyme metabolism > iron-sulfur cluster assembly machinery > plastidial SUF system > transfer phase > scaffold protein (HCF101)
Species: Cardamine hirsuta
Database: MapMan bin assignment (PLAZA 5.0)
Identifier: 7.11.1.2.3
Parent bin: Coenzyme metabolism > iron-sulfur cluster assembly machinery > plastidial SUF system > transfer phase

Genes assigned to this bin (1):
- CARHR100520
